Pgant6
Organism: Drosophila melanogaster
Protein name: N-acetylgalactosaminyltransferase 6

Ligands in cell-cell communication lists:
- Ag5r2: listed by FlyPhoneDB2; other; moderate rank; prediction
- BthD (Selenoprotein BthD): listed by FlyPhoneDB2; other; low rank; prediction
- CG42780: listed by FlyPhoneDB2; other; moderate rank; prediction